Target: Rec114
Organism: Rattus norvegicus (translated from human by orthology)
Identifier: D3ZB61

Regulation collected from pathway and interaction resources:
A0A0G2JSI8 regulates transcription of Rec114 [HTRIdb; PMID 20610535]